Phosphatidylethanolamine biosynthesis in Hymenobacter amundsenii

Class: Phospholipid metabolism. Proteins placed by automatic annotation (unreviewed entries).

Sub-pathway: phosphatidylethanolamine from CDP-diacylglycerol
Step 2 of 2: phosphatidylserine decarboxylase (EC 4.1.1.65). Genes: psd (CDA63_04835, A0A246FNM9)
  a 1,2-diacyl-sn-glycero-3-phospho-L-serine + H(+) = a 1,2-diacyl-sn-glycero-3-phosphoethanolamine + CO2 [RHEA:20828]
